Pathway: One carbon pool by folate - Corynebacterium occultum
KEGG pathway cok00670
Organism: Corynebacterium occultum (Prokaryotes > Bacteria > Actinomycetota > Corynebacterium)
Derived from the reference map by orthology, which does not show that the pathway is active here.
Class: Metabolism > Metabolism of cofactors and vitamins

C1-unit interconversion, prokaryotes (module M00140, complete in this genome)
Step 1: Tetrahydrofolate <=> 5,10-Methylenetetrahydrofolate. 5,10-Methylenetetrahydrofolate + Glycine + H2O <=> Tetrahydrofolate + L-Serine (R00945, EC 2.1.2.1). Catalysed by glycine hydroxymethyltransferase: glyA1 (COCCU_04645).
Step 2: 5,10-Methylenetetrahydrofolate <=> 5,10-Methenyltetrahydrofolate. 5,10-Methylenetetrahydrofolate + NADP+ <=> 5,10-Methenyltetrahydrofolate + NADPH (R01220, EC 1.5.1.5). Catalysed by methylenetetrahydrofolate dehydrogenase (NADP+) / methenyltetrahydrofolate cyclohydrolase: folD (COCCU_02840).
Step 3: 5,10-Methenyltetrahydrofolate <=> 10-Formyltetrahydrofolate. 5,10-Methenyltetrahydrofolate + H2O <=> 10-Formyltetrahydrofolate + H+ (R01655, EC 3.5.4.9). Catalysed by methylenetetrahydrofolate dehydrogenase (NADP+) / methenyltetrahydrofolate cyclohydrolase: folD.
Step 4: 10-Formyltetrahydrofolate <=> Tetrahydrofolate. Tetrahydrofolate + Formate + ATP <=> ADP + Orthophosphate + 10-Formyltetrahydrofolate (R00943, EC 6.3.4.3). Catalysed by formate--tetrahydrofolate ligase: fhs (COCCU_07410).

Methionine degradation (module M00035, partly present)
Step 1: L-Methionine => S-Adenosyl-L-methionine. Orthophosphate + Diphosphate + S-Adenosyl-L-methionine <=> ATP + L-Methionine + H2O (R00177, EC 2.5.1.6). Catalysed by S-adenosylmethionine synthetase: metK (COCCU_07830).
Step 2: S-Adenosyl-L-methionine => S-Adenosyl-L-homocysteine. S-Adenosyl-L-methionine + DNA cytosine <=> S-Adenosyl-L-homocysteine + 5-Methylcytosine in DNA (R04858, EC 2.1.1.37). Catalysed by DNA (cytosine-5)-methyltransferase 1: ydiO (COCCU_04010).
Step 3: S-Adenosyl-L-homocysteine => L-Homocysteine. S-Adenosyl-L-homocysteine + H2O <=> Adenosine + L-Homocysteine (R00192, EC 3.13.2.1). Catalysed by adenosylhomocysteinase: ahcY (COCCU_03365).
Step 4: L-Serine + L-Homocysteine => L-Cystathionine. Reaction R01290. No gene is listed for this step.

Further reactions
  Tetrahydrofolate <=> 5,10-Methylenetetrahydrofolate. [Protein]-S8-aminomethyldihydrolipoyllysine + Tetrahydrofolate <=> Dihydrolipoylprotein + 5,10-Methylenetetrahydrofolate + Ammonia (R04125, EC 2.1.2.10). Catalysed by glycine cleavage system T protein (aminomethyltransferase): gcvT (COCCU_09615).
  5,10-Methylenetetrahydrofolate <=> Dihydrofolate. dUMP + 5,10-Methylenetetrahydrofolate <=> Dihydrofolate + dTMP (R02101, EC 2.1.1.45). Catalysed by thymidylate synthase: thyA (COCCU_03865).
  Dihydrofolate <=> Tetrahydrofolate. Tetrahydrofolate + NAD+ <=> Dihydrofolate + NADH + H+ (R00936, EC 1.5.1.3). Catalysed by dihydrofolate reductase: folA (COCCU_03860).
  Dihydrofolate <=> Tetrahydrofolate. Tetrahydrofolate + NADP+ <=> Dihydrofolate + NADPH + H+ (R00939, EC 1.5.1.3). Catalysed by dihydrofolate reductase: folA.
  5,10-Methylenetetrahydrofolate <=> Tetrahydrofolate. 5,10-Methylenetetrahydrofolate + dUMP + NADPH + H+ <=> Tetrahydrofolate + dTMP + NADP+ (R06613, EC 2.1.1.148). Catalysed by thymidylate synthase (FAD): thyX (COCCU_08630).
  5,10-Methylenetetrahydrofolate => 5-Methyltetrahydrofolate. 5-Methyltetrahydrofolate + NAD+ <=> 5,10-Methylenetetrahydrofolate + NADH + H+ (R07168, EC 1.5.1.54). Catalysed by methylenetetrahydrofolate reductase (NADH): metF (COCCU_00125).
  5,10-Methenyltetrahydrofolate => Folinic acid. Folinic acid <=> 5,10-Methenyltetrahydrofolate + H2O (R02300, EC 2.1.2.10). Catalysed by glycine cleavage system T protein (aminomethyltransferase): gcvT.
  Folinic acid => 5,10-Methenyltetrahydrofolate. ATP + Folinic acid + H+ <=> ADP + Orthophosphate + 5,10-Methenyltetrahydrofolate (R02301, EC 6.3.3.2). Catalysed by 5-formyltetrahydrofolate cyclo-ligase: COCCU_04105.
  5,10-Methenyltetrahydrofolate => Tetrahydrofolate. 5'-Phosphoribosylglycinamide + 5,10-Methenyltetrahydrofolate + H2O <=> 5'-Phosphoribosyl-N-formylglycinamide + Tetrahydrofolate (R04326, EC 2.1.2.2). Catalysed by phosphoribosylglycinamide formyltransferase 1: purN (COCCU_03955).
  10-Formyltetrahydrofolate <=> Tetrahydrofolate. 10-Formyltetrahydrofolate + 5'-Phosphoribosylglycinamide <=> Tetrahydrofolate + 5'-Phosphoribosyl-N-formylglycinamide (R04325, EC 2.1.2.2). Catalysed by phosphoribosylglycinamide formyltransferase 1: purN.
  10-Formyltetrahydrofolate <=> Tetrahydrofolate. 10-Formyltetrahydrofolate + 1-(5'-Phosphoribosyl)-5-amino-4-imidazolecarboxamide <=> Tetrahydrofolate + 1-(5'-Phosphoribosyl)-5-formamido-4-imidazolecarboxamide (R04560, EC 2.1.2.3). Catalysed by phosphoribosylaminoimidazolecarboxamide formyltransferase / IMP cyclohydrolase: purH (COCCU_03960).
  Folate => Tetrahydrofolate. Tetrahydrofolate + 2 NAD+ <=> Folate + 2 NADH + 2 H+ (R00937, EC 1.5.1.3). Catalysed by dihydrofolate reductase: folA.
  Folate => Tetrahydrofolate. Tetrahydrofolate + 2 NADP+ <=> Folate + 2 NADPH + 2 H+ (R00940, EC 1.5.1.3). Catalysed by dihydrofolate reductase: folA.
  Folate <=> Dihydrofolate. Dihydrofolate + NAD+ <=> Folate + NADH + H+ (R02235, EC 1.5.1.3). Catalysed by dihydrofolate reductase: folA.
  Folate <=> Dihydrofolate. Dihydrofolate + NADP+ <=> Folate + NADPH + H+ (R02236, EC 1.5.1.3). Catalysed by dihydrofolate reductase: folA.

Other genes on the map
  gcvP (COCCU_09610): Glycine dehydrogenase (decarboxylating) [K00281; EC 1.4.4.2]
  lpd (COCCU_01805): Dihydrolipoyl dehydrogenase [K00382; EC 1.8.1.4]
  gcvH (COCCU_09620): Glycine cleavage system H protein [K02437]

Modules complete in this genome
  Tetrahydrofolate biosynthesis, GTP => THF (M00126)
  C1-unit interconversion, prokaryotes (M00140)
  Glycine cleavage system (M00621)
